Peptidoglycan biosynthesis in Caldicellulosiruptor owensensis (strain ATCC 700167 / DSM 13100 / OL)
Subsystem of Path2Models BMID000000141715, a genome-scale metabolic model of Caldicellulosiruptor owensensis (strain ATCC 700167 / DSM 13100 / OL). It holds 15 reactions and 22 genes.
The model assigns no subsystems; reactions are grouped by the KEGG pathway of their KEGG reaction, so a group may be only a fragment of its pathway. Arrows are two-way because the pipeline did not curate directions.

reaction | equation | compartment | EC | gene rule | PMID
UDP-N-acetylmuramoyl-L-alanyl-D-glutamyl-meso-2,6-diaminoheptanedioate:D-alanyl-D-alanine ligase(ADP-forming) | H(+) + UDP-N-acetylmuramoyl-L-alanyl-D-glutamyl-6-carboxy-L-lysyl-D-alanyl-D-alanine + ADP + phosphate <=> UDP-N-acetylmuramoyl-L-alanyl-D-gamma-glutamyl-meso-2,6-diaminoheptanedioate(4-) + ATP + D-alanyl-D-alanine | intracellular | 6.3.2.10, 6.3.2.15 | Calow_0619 or MetaCyc_GHVV_633_MONOMER | -
D-alanine:D-alanine ligase (ADP-forming) | H(+) + D-alanyl-D-alanine + ADP + phosphate <=> 2 D-alanine zwitterion + ATP | intracellular | 6.3.2.4 | Calow_1724 or MetaCyc_GHVV_1767_MONOMER | -
UDP-N-acetylmuramoyl-L-alanyl-D-glutamyl-L-lysine:alanyl-D-alanine ligase (ADP-forming) | H(+) + ADP + UDP-N-acetyl-alpha-D-muramoyl-L-alanyl-gamma-D-glutamyl-L-lysyl-D-alanyl-D-alanine + phosphate <=> ATP + D-alanyl-D-alanine + UDP-N-acetylmuramoyl-L-alanyl-D-gamma-glutamyl-L-lysine(3-) | intracellular | 6.3.2.10 | Calow_0619 | -
UDP-N-acetylmuramoyl-L-alanyl-D-glutamate:L-lysine gamma-ligase (ADP-forming) | H(+) + ADP + UDP-N-acetylmuramoyl-L-alanyl-D-gamma-glutamyl-L-lysine(3-) + phosphate <=> ATP + L-lysinium(1+) + UDP-N-acetylmuramoyl-L-alanyl-D-glutamate(4-) | intracellular | 6.3.2.7 | MetaCyc_GHVV_632_MONOMER | -
UDP-N-acetylmuramoyl-L-alanyl-D-glutamate:(L)-meso-2,6-diaminoheptanedioate gamma-ligase (ADP-forming) | H(+) + UDP-N-acetylmuramoyl-L-alanyl-D-gamma-glutamyl-meso-2,6-diaminoheptanedioate(4-) + ADP + phosphate <=> ATP + meso-2,6-diaminopimelic acid dizwitterion + UDP-N-acetylmuramoyl-L-alanyl-D-glutamate(4-) | intracellular | 6.3.2.13 | Calow_0618 or MetaCyc_GHVV_632_MONOMER | -
UDP-N-acetylmuramoyl-L-alanine:D-glutamate ligase(ADP-forming) | H(+) + ADP + phosphate + UDP-N-acetylmuramoyl-L-alanyl-D-glutamate(4-) <=> UDP-N-acetylmuramoyl-L-alaninate(3-) + ATP + D-glutamate | intracellular | 6.3.2.9 | Calow_0621 or MetaCyc_GHVV_635_MONOMER | -
UDP-N-acetylmuramate:L-alanine ligase (ADP-forming) | H(+) + UDP-N-acetylmuramoyl-L-alaninate(3-) + ADP + phosphate <=> ATP + L-alanine zwitterion + UDP-N-acetyl-alpha-D-muramate | intracellular | 6.3.2.8 | Calow_2135 or MetaCyc_GHVV_2182_MONOMER | -
UDP-N-acetylmuramate:NADP+ oxidoreductase | H(+) + NADH(2-) + UDP-N-acetyl-3-O-(1-carboxylatovinyl)-alpha-D-glucosamine <=> UDP-N-acetyl-alpha-D-muramate + NAD(+) | intracellular | 1.1.1.158 | Calow_0211 | -
UDP-N-acetylmuramate:NADP+ oxidoreductase | H(+) + UDP-N-acetyl-3-O-(1-carboxylatovinyl)-alpha-D-glucosamine + NADPH <=> NADP(+) + UDP-N-acetyl-alpha-D-muramate | intracellular | 1.1.1.158 | Calow_0211 or MetaCyc_GHVV_212_MONOMER | -
undecaprenyl-diphosphate phosphohydrolase | H2O + Undecaprenyl diphosphate <=> H(+) + ditrans,octacis-undecaprenyl phosphate + phosphate | intracellular | 3.6.1.27 | Calow_1578 | -
UDPMurAc(oyl-L-Ala-D-gamma-Glu-L-Lys-D-Ala-D-Ala):undecaprenyl-phosphate phospho-N-acetylmuramoyl-pentapeptide-transferase | undecaprenyldiphosphonato-N-acetylmuramoyl-L-alanyl-D-gamma-glutamyl-L-lysyl-D-alanyl-D-alanine + UMP(2-) <=> UDP-N-acetyl-alpha-D-muramoyl-L-alanyl-gamma-D-glutamyl-L-lysyl-D-alanyl-D-alanine + ditrans,octacis-undecaprenyl phosphate | intracellular | 2.7.8.13 | Calow_0620 | -
UDP-N-acetylmuramoyl-L-alanyl-gamma-D-glutamyl-meso-2,6-diaminopimeloyl-D-alanyl-D-alanine:undecaprenyl-phosphate phospho-N-acetylmuramoyl-pentapeptide-transferase | UDP-N-acetylmuramoyl-L-alanyl-D-glutamyl-6-carboxy-L-lysyl-D-alanyl-D-alanine + ditrans,octacis-undecaprenyl phosphate <=> N-acetylmuramoyl-L-alanyl-D-glutamyl-meso-2,6-diaminopimelyl-D-alanyl-D-alanine-diphosphoundecaprenol + UMP(2-) | intracellular | 2.7.8.13 | Calow_0620 or MetaCyc_GHVV_634_MONOMER | -
UDP-N-acetyl-D-glucosamine:undecaprenyl-diphospho-N-acetylmuramoyl-L-alanyl-gamma-D-glutamyl-meso-2,6-diaminopimeloyl-D-alanyl-D-alanine 4-beta-N-acetylglucosaminlytransferase | H(+) + N-acetylmuramoyl-L-alanyl-D-glutamyl-meso-2,6-diaminopimelyl-D-alanyl-D-alanine-diphosphoundecaprenyl-N-acetylglucosamine + UDP <=> N-acetylmuramoyl-L-alanyl-D-glutamyl-meso-2,6-diaminopimelyl-D-alanyl-D-alanine-diphosphoundecaprenol + UDP-N-acetyl-alpha-D-glucosamine(2-) | intracellular | 2.4.1.227 | Calow_0623 or MetaCyc_GHVV_637_MONOMER | -
Phosphoenolpyruvate:UDP-N-acetyl-D-glucosamine 1-carboxyvinyl-transferase | UDP-N-acetyl-alpha-D-glucosamine(2-) + phosphoenolpyruvate <=> UDP-N-acetyl-3-O-(1-carboxylatovinyl)-alpha-D-glucosamine + phosphate | intracellular | 2.5.1.7 | Calow_0144 or Calow_0506 or MetaCyc_GHVV_514_MONOMER or MetaCyc_GHVV_145_MONOMER or MetaCyc_GHVV_638_MONOMER | -
UDP-N-acetyl-D-glucosamine:N-acetyl-alpha-D-muramyl(oyl-L-Ala-gamma-D-Glu-L-Lys-D-Ala-D-Ala)-diphosphoundecaprenol 4-beta-N-acetylglucosaminlytransferase | H(+) + undecaprenyldiphosphonato-N-acetyl-(N-acetylglucosaminyl)muramoyl-L-alanyl-gamma-D-glutamyl-L-lysyl-D-alanyl-D-alanine + UDP <=> undecaprenyldiphosphonato-N-acetylmuramoyl-L-alanyl-D-gamma-glutamyl-L-lysyl-D-alanyl-D-alanine + UDP-N-acetyl-alpha-D-glucosamine(2-) | intracellular | 2.4.1.227 | Calow_0623 or MetaCyc_GHVV_637_MONOMER | -

Genes: Calow_0619, MetaCyc_GHVV_633_MONOMER, Calow_0618, MetaCyc_GHVV_632_MONOMER, Calow_2135, MetaCyc_GHVV_2182_MONOMER, Calow_0621, MetaCyc_GHVV_635_MONOMER, Calow_1724, MetaCyc_GHVV_1767_MONOMER, Calow_0144, Calow_0506, MetaCyc_GHVV_514_MONOMER, MetaCyc_GHVV_145_MONOMER, MetaCyc_GHVV_638_MONOMER, Calow_0211, MetaCyc_GHVV_212_MONOMER, Calow_1578, Calow_0623, MetaCyc_GHVV_637_MONOMER, Calow_0620, MetaCyc_GHVV_634_MONOMER